superpathway of anthocyanin biosynthesis (from pelargonidin 3-O-glucoside)

Organism: Linum usitatissimum
Source: FlaxCyc enzyme list, placed on PMN pathways by enzyme name (computationally predicted pathway/genome database)

Identifier: PWY-5312
Pathway class: Anthocyanin Biosynthesis
Sub-pathways: pelargonidin conjugates biosynthesis; salvianin biosynthesis
Expected taxonomic range: Spermatophyta
Expected taxonomic range: Magnoliopsida
References: PMID 11809447, 10066805, 10845463, 12481098, 15842621, 15165190, 11905966, 751641, 11598135

Summary (from the reference record of this pathway):
General background: The superpathway of anthocyanin biosynthesis that originates from pelargonidin 3-O-glucoside comprises the formation of compounds such as salvianin, anthocyanidin sophoroside and pelargondin conjugates. Those anthocyanins contribute to the wide variation of flower colors in various species being likewise attractive for pollinating insects and floriculturists. Salvianin, the predominant anthocyanin causing the scarlet flower coloration of Salvia splendens has two malonyl groups linked to the 4" and 6"-hydroxyl groups of the 5-glucosyl moiety [PMID 11809447]. Its biosynthesis represents a species-specific variety of the decoration of pelargonin that involves glucosylation and aromatic and aliphatic acylation to increase stability, solubility and color variation of the chromophoric anthocyanins [PMID 10066805] [PMID 10845463]. Anthocyanins are produced in two distinguished sets of reactions, the first one (early-stage) leading to the first stable anthocyanidin, i.e. anthocyanidin-3-O-glucosides and the second one (late-stage) comprising further modification of those compounds such as glycosylation, acylation and methylation. These late-stage reactions are concerned with fine adjustment for a variety of floral color which is diverse and less understood than the steps involved in the early-stage reactions [PMID 10066805] [PMID 10845463]. The decoration of pelargonidin is typical for a variety of plants such as Perilla frutescens, Verbena hybrida, Silene dioica [PMID 10066805] and Dahlia variabilis [PMID 12481098]. Many of the above mentioned plants are characterized by anthocyanins that are intermediately 5-O-glucosylated. Antocyanidins often occur as sophoroside, i.e. a diglucoside that consists of glucose attached to the 2''-O-position of the 3-O-glucose moiety of anthocyanidins. The anthocyanidin that confers the bright blue color to Ipomoea nil (a member of the Convolvulacea) is a sophoroside that forms a complex with several caffeoyl residues, known as Wedding Bells Anthocyanin (HBA). Reddish-brown flowers of dusky mutants of Ipomoea nil contain Heavenly Blue Antocyanin (WBA) representing the most favorite flower hue for Japanese floriculturists [PMID 15842621]. About the pathways: Salvianin Pelargonidin 3-O-β-D-glucoside represents the starting compound that is stepwise converted into bisdemalonylsalvianin, the precursor for the aliphatic acylation with malonyl-CoA. Those reactions involve 5-O-glucosylation [PMID 10066805] and 3-aromatic acylation with caffeic acid [PMID 10845463] which may proceed via two parallel pathway branches. Bisdemalonylsalvianin is further malonylated twice on its 5-O-glucosidic moiety which is carried out by two different regio-specific malonyltransferases [PMID 11598135] [PMID 15165190]. Pelargonidin conjugates The 5-O-glucosylation of anthocyanidin-3-O-glucosides, catalyzed by the anthocyanin 5-O-glucosyltransferase (5-GT) does not significantly change the color of anthocyanins but is important for further modification of anthocyanin molecules [PMID 11905966] [PMID 10066805]. A significant contribution to intensification of color and color shift towards blue is accomplished by aromatic acylation with hydroxycinnamic acids of the anthocyanin molecules due to a bathochromic shift. The enzyme catalyzing this step, anthocyanin 3-O-glucoside-6"-O-acyltransferase has been characterized in Perilla frutescens [PMID 10845463]. The exact metabolic succession of aromatic acylation (C-ring 3-position, A-ring 5-position) of the anthocyanin glucosides (mono-, diglucoside) is not known and may depend on the species involved. The malonylation of anthocyanins, for instance catalyzed by the anthocyanidin 3-O-glucoside-6"-O-malonyltransferase [PMID 12481098] generally occurs under strict regiocontrol during the late stage of their biosynthesis. Other modifications of the anthocyanins involve further glycosylations catalyzed by anthocyanidin 3-O-glucoside-6"-O-rhamnosyltransferase and anthocyanidin 3-O-rutinoside-5-O-glucosyltransferase [PMID 751641]. Anthocyanin sophoroside The crucial step in the formation of anthocyanidin sophoroside as precursors for HBA and WBA in Ipomoea is catalyzed by the anthocyanidin 3-O-glucoside 2-O''-glucosyltransferase (3GGT). The enzyme adds glucose to anthocyanidin 3-glucosides at the 2''-O-position of the glucose moiety forming the corresponding sophorosides. Although the enzyme accepts all three major anthocyanidin 3-O-glucoside, anthocyanidin 3,5-diglucoside are not suitable substrates for the 3GGT [PMID 15842621].

Reactions in order:
1. UDP-α-D-glucose + pelargonidin-3-O-β-D-glucoside => pelargonidin 3-O-sophoroside + UDP + H+ (EC 2.4.1.-; RXN-8177)
   enzyme: anthocyanidin 3-O-glucoside 2''-O-glucosyltransferase, encoded by LUS10039236.G, LUS10027483.G, LUS10013368.G
[pelargonidin conjugates biosynthesis]
2. UDP-β-L-rhamnose + pelargonidin-3-O-β-D-glucoside => pelargonidin-3-O-rutinoside + UDP + H+ (EC 2.4.1.-; RXN-7830)
   no enzyme is linked to this step in the database
3. UDP-α-D-glucose + pelargonidin-3-O-rutinoside => pelargonidin-3-O-rutinoside-5-O-β-D-glucoside + UDP + H+ (EC 2.4.1.116; RXN-7832)
   no enzyme is linked to this step in the database
4. pelargonidin-3-O-β-D-glucoside + UDP-α-D-glucose => pelargonidin-3,5-di-O-β-D-glucoside + UDP (EC 2.4.1; RXN-7828)
   no enzyme is linked to this step in the database
5. pelargonidin-3-O-β-D-glucoside + malonyl-CoA => pelargonidin-3-O-(6-O-malonyl-β-D-glucoside) + coenzyme A (EC 2.3.1.171; RXN-7834)
   enzyme: pelargonidin 3-O-glucoside 6\"-O-malonyltransferase, encoded by LUS10029797.G, LUS10029492.G
6. pelargonidin-3-O-β-D-glucoside + (E)-caffeoyl-CoA => pelargonidin 3-O-β-D-caffeoylglucoside + pelargonidin 3-O-β-D-caffeoylglucoside + coenzyme A (EC 2.3.1; RXN-7997)
   enzyme: pelargonidin 3-O-glucoside 6''-O-caffeoyltransferase, encoded by LUS10029485.G
7. (E)-4-coumaroyl-CoA + pelargonidin-3-O-β-D-glucoside => pelargonidin 3-O-β-D-p-coumaroylglucoside + coenzyme A (EC 2.3.1.-; RXN-7998)
   enzyme: anthocyanidin 3-O-glucoside 6''-O-acyltransferase, encoded by LUS10025729.G, LUS10035932.G, LUS10000021.G, LUS10013231.G, LUS10025520.G, LUS10023214.G, LUS10036929.G, LUS10036819.G, LUS10036927.G, LUS10036928.G
   enzyme: pelargonidin 3-O-glucoside 6''-O-p-coumaroyltransferase, encoded by LUS10029485.G
[salvianin biosynthesis]
8. UDP-α-D-glucose + pelargonidin 3-O-β-D-caffeoylglucoside => bisdemalonylsalvianin + UDP (EC 2.4.1; RXN-8140)
   no enzyme is linked to this step in the database
   follows step 6
9. pelargonidin-3,5-di-O-β-D-glucoside + (E)-caffeoyl-CoA => bisdemalonylsalvianin + coenzyme A (EC 2.3.1; RXN-8138)
   enzyme: caffeoyl-CoA:pelargonidin-3,5-diglucoside-6''-O-acyltransferase, encoded by LUS10029485.G
   follows step 4
10. bisdemalonylsalvianin + malonyl-CoA => coenzyme A + monodemalonylsalvianin (EC 2.3.1.172; 2.3.1.172-RXN)
   enzyme: malonyl-CoA:pelargonidin-3-O-(6-caffeoyl-beta-D-glucoside)-5-O-beta-D-glucoside 6-O-malonyltransferase, encoded by LUS10022647.G, LUS10041656.G, LUS10041657.G, LUS10003345.G
   follows step 8
11. monodemalonylsalvianin + malonyl-CoA => salvianin + coenzyme A (EC 2.3.1.214; RXN-8139)
   enzyme: anthocyanin 5-O-glucoside-4'''-O-malonyltransferase, encoded by LUS10011003.G

Genes (21): LUS10039236.G, LUS10027483.G, LUS10013368.G, LUS10029797.G, LUS10029492.G, LUS10029485.G, LUS10025729.G, LUS10035932.G, LUS10000021.G, LUS10013231.G, LUS10025520.G, LUS10023214.G, LUS10036929.G, LUS10036819.G, LUS10036927.G, LUS10036928.G, LUS10022647.G, LUS10041656.G, LUS10041657.G, LUS10003345.G, LUS10011003.G
